MapMan bin: Amino acid metabolism > biosynthesis > pyruvate family > pyruvate-derived amino acids > leucine > isopropylmalate isomerase heterodimer > small subunit
Species: Chlamydomonas reinhardtii
Database: MapMan bin assignment (PLAZA 5.0)
Identifier: 4.1.3.2.5.2.2
Parent bin: Amino acid metabolism > biosynthesis > pyruvate family > pyruvate-derived amino acids > leucine > isopropylmalate isomerase heterodimer

Genes assigned to this bin (1):
- CHLRE_06g252650v5 (uncharacterized protein)
